Organism: Domibacillus epiphyticus. Proteins placed by automatic annotation (unreviewed entries).

Sub-pathway: (4-hydroxyphenyl)pyruvate from prephenate (NAD(+) route)
Step 1 of 1: prephenate dehydrogenase (EC 1.3.1.12). Genes: BTO28_14980 (A0A1V2A4D5)
  prephenate + NAD(+) = 3-(4-hydroxyphenyl)pyruvate + CO2 + NADH [RHEA:13869]

Pathway: L-tyrosine biosynthesis (amino-acid biosynthesis) in Domibacillus epiphyticus.
